MapMan bin: Secondary metabolism > phenolics > p-coumaroyl-CoA biosynthesis > cinnamate 4-hydroxylase (C4H)
Species: Brassica oleracea
Database: MapMan bin assignment (PLAZA 5.0)
Identifier: 9.2.1.2
Parent bin: Secondary metabolism > phenolics > p-coumaroyl-CoA biosynthesis

Genes assigned to this bin (5):
- BolC3t14389H
- BolC3t14391H
- BolC4t27444H
- BolC4t23544H
- BolC4t27445H
